One subsystem of AGORA2 Eggerthella lenta 16A, a genome-scale metabolic model of Eggerthella lenta 16A, version 2.01: 3 reactions and 10 genes.

1. S-Methyl-3-phospho-1-thio-D-glycerate phosphohydrolase
   H2O + S-Methyl-3-phospho-1-thio-D-glycerate <=> H+ + S-Methyl-1-thio-D-glycerate + phosphate  (cytosol)
   Genes: Eggerthella_lenta_16A.CDS.3415_CDS or Eggerthella_lenta_16A.CDS.3415

2. Thioredoxin reductase (EC 1.8.1.9)
   H+ + NADPH + Oxidized thioredoxin <=> NADP+ + Reduced thioredoxin  (cytosol)
   Genes: Eggerthella_lenta_16A.CDS.831 or Eggerthella_lenta_16A.CDS.831_CDS

3. Thiosulfate thiol sulfurtransferase
   2 Reduced glutathione + thiosulfate(2-) <=> Oxidized glutathione + Hydrogen sulfide + Sulfite  (cytosol)
   Genes: Eggerthella_lenta_16A.CDS.196 or Eggerthella_lenta_16A.CDS.1502_CDS or Eggerthella_lenta_16A.CDS.2937 or Eggerthella_lenta_16A.CDS.196_CDS or Eggerthella_lenta_16A.CDS.1502 or Eggerthella_lenta_16A.CDS.2937_CDS

Subsystem: Sulfur metabolism